Retinol metabolism in Eptatretus burgeri

Class: Cofactor metabolism. Proteins placed by automatic annotation (unreviewed entries).

Member: NADP-retinol dehydrogenase (EC 1.1.1.300). Genes: ENSEBUG00000001617.1 (A0A8C4N677)
  all-trans-retinol + NADP(+) = all-trans-retinal + NADPH + H(+) [RHEA:25033]
